D-Amino acid metabolism - Drosophila erecta
KEGG pathway der00470
Organism: Drosophila erecta (Eukaryotes > Animals > Insects > Diptera)
Projected from a reference pathway through KEGG orthologs, so not all of it need apply to this organism.
Class: Metabolism > Metabolism of other amino acids

Reactions
cis-4-Hydroxy-D-proline => 1-Pyrroline-4-hydroxy-2-carboxylate. cis-4-Hydroxy-D-proline + Oxygen <=> 1-Pyrroline-4-hydroxy-2-carboxylate + Hydrogen peroxide (R04221, EC 1.4.3.3). Catalysed by D-amino-acid oxidase: Daao2 (6542841).
D-Ornithine => 5-Amino-2-oxopentanoic acid. D-Ornithine + H2O + Oxygen <=> 5-Amino-2-oxopentanoic acid + Ammonia + Hydrogen peroxide (R02457, EC 1.4.3.3). Catalysed by D-amino-acid oxidase: Daao2.
D-Arginine => 5-Guanidino-2-oxopentanoate. D-Arginine + H2O + Oxygen <=> 5-Guanidino-2-oxopentanoate + Ammonia + Hydrogen peroxide (R02923, EC 1.4.3.3). Catalysed by D-amino-acid oxidase: Daao2.
D-Aspartate => Oxaloacetate. D-Aspartate + H2O + Oxygen <=> Oxaloacetate + Ammonia + Hydrogen peroxide (R00359, EC 1.4.3.1). Catalysed by D-aspartate oxidase: Daao1 (6547557).
D-Glutamine => D-Glutamate. D-Glutamine + H2O <=> D-Glutamate + Ammonia (R01579, EC 3.5.1.2). Catalysed by glutaminase: GLS (6546709).
D-Proline => 1-Pyrroline-2-carboxylate. D-Proline + Oxygen <=> 1-Pyrroline-2-carboxylate + Hydrogen peroxide (R02894, EC 1.4.3.3). Catalysed by D-amino-acid oxidase: Daao2.
